Chorismate biosynthesis in Brochothrix thermosphacta

Class: Metabolic intermediate biosynthesis. Proteins placed by automatic annotation (unreviewed entries).

Sub-pathway: chorismate from D-erythrose 4-phosphate and phosphoenolpyruvate
Step 2 of 7: 3-dehydroquinate synthase (EC 4.2.3.4). Genes: aroB (CNY62_09855, A0A1D2LLQ3)
  7-phospho-2-dehydro-3-deoxy-D-arabino-heptonate = 3-dehydroquinate + phosphate [RHEA:21968]
Step 3 of 7: 3-dehydroquinate dehydratase (EC 4.2.1.10). Genes: aroD (CNY62_07435, A0A1D2KP01)
  3-dehydroquinate = 3-dehydroshikimate + H2O [RHEA:21096]
Step 4 of 7: shikimate dehydrogenase (NADP(+)) (EC 1.1.1.25). Genes: aroE (CNY62_10070, A0A1D2LAQ0)
  shikimate + NADP(+) = 3-dehydroshikimate + NADPH + H(+) [RHEA:17737]
Step 5 of 7: shikimate kinase (EC 2.7.1.71). Genes: aroK (CNY62_03045, A0A1D2KQ33)
  shikimate + ATP = 3-phosphoshikimate + ADP + H(+) [RHEA:13121]
Step 6 of 7: 3-phosphoshikimate 1-carboxyvinyltransferase (EC 2.5.1.19). Genes: aroA (CNY62_09870, A0A1D2LDS6)
  3-phosphoshikimate + phosphoenolpyruvate = 5-O-(1-carboxyvinyl)-3-phosphoshikimate + phosphate [RHEA:21256]
Step 7 of 7: chorismate synthase (EC 4.2.3.5). Genes: aroC (CNY62_09850, A0A1D2LVS9)
  5-O-(1-carboxyvinyl)-3-phosphoshikimate = chorismate + phosphate [RHEA:21020]
